Ether lipid biosynthesis in Colobus angolensis palliatus

Class: Glycerolipid metabolism. Proteins placed by automatic annotation (unreviewed entries).

Member: alkylglycerone-phosphate synthase (EC 2.5.1.26). Genes: ENSCANG00000035044.1 (A0A2K5J2W6)
  a long chain fatty alcohol + a 1-acylglycerone 3-phosphate = a 1-O-alkylglycerone 3-phosphate + a long-chain fatty acid + H(+) [RHEA:36171]
  1-hexadecanoylglycerone 3-phosphate + a long-chain fatty acid = a 1-acylglycerone 3-phosphate + hexadecanoate [RHEA:40727]
  1-hexadecanoylglycerone 3-phosphate + hexadecan-1-ol = 1-O-hexadecylglycerone 3-phosphate + hexadecanoate + H(+) [RHEA:40659]
